A KEGG organism pathway
Organism: Sphingopyxis terrae subsp. terrae (Prokaryotes > Bacteria > Alphaproteobacteria > Sphingopyxis)
Genes are placed on KEGG's reference pathway by orthology. The organism may not use every step.

## Interactions and regulation (reference wiring, genes placed by orthology)
- AOA14_02460 [ptsH] activates AOA14_02455 [manXa] by phosphorylation.
- AOA14_02455 [manXa] is linked to D-Mannose 6-phosphate (relation type not given).
- D-Mannose is linked to AOA14_02455 [manXa] (relation type not given).
- Nitrogen is linked to AOA14_07995 [ptsN] (relation type not given).

## Genes
- AOA14_02460: serine kinase [K02784]
- AOA14_02455: PTS fructose transporter subunit IIA [K02793; EC 2.7.1.191]
- AOA14_01405: peptidase [K08484; EC 2.7.3.9]
- AOA14_07995: PTS lactose transporter subunit IIC [K02806; EC 2.7.1.-]

This pathway is Phosphotransferase system (PTS) - Sphingopyxis terrae subsp. terrae.
KEGG pathway ster02060
Class: Environmental Information Processing > Membrane transport
